# Lipid metabolism > lipid degradation > triacylglycerol lipase activities > diacyl-/triacylglycerol lipase activities > lipase (OBL)

Organism: Brassica napus
Source: MapMan bin assignment (PLAZA 5.0)

Genes assigned to this bin (13):
A10p07050, A09p20090, A10p07030, A09p09570, C08p06940, A05p35050, C04p25080, C08p06950, C09p25490, A06p48160, C09p11320, C05p53000, A08p06160

Identifier: 5.7.1.2.3
Parent bin: Lipid metabolism > lipid degradation > triacylglycerol lipase activities > diacyl-/triacylglycerol lipase activities
